Organism: Arachis duranensis
Source: PlantRegMap
Method: promoter scan with the factor's binding motif, no further support

Genes with the motif in their promoter (220):
Aradu.HX26W, Aradu.NF2CL, Aradu.C65E5, Aradu.3E2SZ, Aradu.E3PX9, Aradu.72AL0, Aradu.NX0D1, Aradu.XVQ80, Aradu.JFD76, Aradu.BC06J, Aradu.EG26U, Aradu.UIA4U, Aradu.FG7MN, Aradu.YHB8Y, Aradu.99RIP, Aradu.PY0W5, Aradu.24RCA, Aradu.GF6FV, Aradu.N7V5E, Aradu.Y4VR1, Aradu.G26I2, Aradu.2Z0GA, Aradu.3X53E, Aradu.Y1LYG, Aradu.I4J3Q,
Aradu.NK8UQ, Aradu.6XK19, Aradu.EI138, Aradu.LH6E2, Aradu.F9GKE, Aradu.0RW41, Aradu.W9THW, Aradu.FJQ80, Aradu.T4XFC, Aradu.68SJR, Aradu.UUB91, Aradu.SZ97W, Aradu.P1EWT, Aradu.C5E00, Aradu.I47UM, Aradu.0803T, Aradu.N1KEX, Aradu.SS76M, Aradu.G1SJU, Aradu.EHA06, Aradu.TY7T7, Aradu.0D47M, Aradu.EM2BW, Aradu.ZC5IW, Aradu.C35C6,
Aradu.TMJ59, Aradu.364R9, Aradu.195HY, Aradu.DD2DX, Aradu.G41Q4, Aradu.LQN4T, Aradu.IYV5T, Aradu.TG19J, Aradu.Q5WRZ, Aradu.7023E, Aradu.FG29C, Aradu.I8TCM, Aradu.UJT0Q, Aradu.6F6U5, Aradu.TRE4K, Aradu.8K0VW, Aradu.H85GS, Aradu.L2FUR, Aradu.57CHY, Aradu.WIT7H, Aradu.3NB56, Aradu.97Y1M, Aradu.AAH1R, Aradu.466HX, Aradu.W4I1P,
Aradu.EC62A, Aradu.QL2WJ, Aradu.VF58V, Aradu.RBT52, Aradu.J5IAH, Aradu.T3QX0, Aradu.7B67F, Aradu.LZR7H, Aradu.B7ARX, Aradu.H0A5F, Aradu.DA6VK, Aradu.VZG8I, Aradu.ZB8C2, Aradu.UVK8T, Aradu.ZD4RH, Aradu.X690T, Aradu.P0TWG, Aradu.TBW39, Aradu.0X3U2, Aradu.N4SND, Aradu.4N0S0, Aradu.DQH1A, Aradu.Q932B, Aradu.EB5L3, Aradu.D1KQT,
Aradu.CCD5X, Aradu.W44WH, Aradu.T1H3M, Aradu.LY5VN, Aradu.DI89V, Aradu.MF9WN, Aradu.1697Q, Aradu.T0KLB, Aradu.FYP9T, Aradu.K00WP, Aradu.650KP, Aradu.IEN24, Aradu.7H1SC, Aradu.83NKD, Aradu.URN8W, Aradu.E1LE1, Aradu.UQW1T, Aradu.RD63U, Aradu.6R0BG, Aradu.VBS2W, Aradu.E74TU, Aradu.413J1, Aradu.V6ZE0, Aradu.S14PW, Aradu.5113I,
Aradu.HGH7Z, Aradu.HH99D, Aradu.LK7GU, Aradu.PRT4H, Aradu.QZ44H, Aradu.PVS62, Aradu.668QS, Aradu.QN7WV, Aradu.N8SDN, Aradu.G894F, Aradu.CYG6N, Aradu.S70AZ, Aradu.MTN2C, Aradu.3A47Y, Aradu.IEW7I, Aradu.LQD9I, Aradu.9QI8Z, Aradu.II0SS, Aradu.D06PB, Aradu.9G825, Aradu.KU7WP, Aradu.29AS3, Aradu.ME00T, Aradu.QIJ5B, Aradu.UFC3R,
Aradu.KS1BV, Aradu.FKH48, Aradu.EVY8Q, Aradu.R9RBM, Aradu.284GE, Aradu.0C1EA, Aradu.LW4Q3, Aradu.VJ5P8, Aradu.BL5MT, Aradu.09LHV, Aradu.SW1CB, Aradu.Q6K0D, Aradu.W09JG, Aradu.058CJ, Aradu.4HH0P, Aradu.E81HF, Aradu.13Y5Y, Aradu.T63XH, Aradu.67UXU, Aradu.41Y62, Aradu.GFJ3S, Aradu.6I1RF, Aradu.VP8RZ, Aradu.QU2A6, Aradu.VZ29Z,
Aradu.AW4VB, Aradu.F6TLB, Aradu.W4QBX, Aradu.P97BC, Aradu.QC1LL, Aradu.NV31J, Aradu.2VJ1E, Aradu.2MF0J, Aradu.H5ED7, Aradu.9VB1R, Aradu.CAP3X, Aradu.R9RNU, Aradu.XCD6I, Aradu.H7J0A, Aradu.JU0M9, Aradu.SP98G, Aradu.R5Y58, Aradu.93G71, Aradu.N5GDJ, Aradu.R3MAC, Aradu.H8XMU, Aradu.KJ4N7, Aradu.LB8WH, Aradu.M4EHD, Aradu.II9HS,
Aradu.PP86Q, Aradu.6DC5F, Aradu.1Q479, Aradu.QTZ74, Aradu.AHF1D, Aradu.81VFH, Aradu.YBL6U, Aradu.8YP3P, Aradu.FWK6L, Aradu.ZG6C0, Aradu.1X84T, Aradu.VXM30, Aradu.ZTJ12, Aradu.SJ1TV, Aradu.M1GLN, Aradu.LJH4E, Aradu.AG1V3, Aradu.ELK9H, Aradu.82JKP, Aradu.N3ZII

Regulon: Aradu.GUH8G targets
